Pathway: Carbon fixation pathways in prokaryotes - Actibacterium sp. EMB200-NS6
KEGG pathway con00720
Organism: Actibacterium sp. EMB200-NS6 (Prokaryotes > Bacteria > Alphaproteobacteria > Actibacterium)
The steps and any description are KEGG's general ones. This genome's genes are matched to them by orthology.
Only part of this genome's gene assignments is listed here.
Class: Metabolism > Energy metabolism

3-Hydroxypropionate bi-cycle (module M00376, partly present):
(1) Acetyl-CoA => Malonyl-CoA. ATP + Acetyl-CoA + HCO3- <=> ADP + Orthophosphate + Malonyl-CoA (R00742, EC 6.4.1.2). Catalysed by acetyl-CoA carboxylase, biotin carboxylase subunit: TQ29_13105; acetyl-CoA carboxylase carboxyl transferase subunit alpha: TQ29_15165; acetyl-CoA carboxylase carboxyl transferase subunit beta: TQ29_01415; acetyl-CoA carboxylase biotin carboxyl carrier protein: TQ29_13100.
(2) Malonyl-CoA => 3-Oxopropanoate. Reaction R00740.
(3) 3-Oxopropanoate => 3-Hydroxypropanoate. Reaction R09289.
(4) 3-Hydroxypropanoate => 3-Hydroxypropionyl-CoA. Reaction R09286.
(5) 3-Hydroxypropionyl-CoA => Propenoyl-CoA. Reaction R03045.
(6) Propenoyl-CoA => Propanoyl-CoA. Reaction R00919.
(7) Propanoyl-CoA => (S)-Methylmalonyl-CoA. Reaction R01859.
(8) (S)-Methylmalonyl-CoA => (R)-Methylmalonyl-CoA. (R)-Methylmalonyl-CoA <=> (S)-Methylmalonyl-CoA (R02765, EC 5.1.99.1). Catalysed by methylmalonyl-CoA/ethylmalonyl-CoA epimerase: TQ29_03415.
(9) (R)-Methylmalonyl-CoA <=> Succinyl-CoA (R00833, EC 5.4.99.2). Catalysed by methylmalonyl-CoA mutase: TQ29_14225.
(10) Succinyl-CoA => Succinate. Reaction R00406.
(11) Succinate <=> Fumarate. Quinone + Succinate <=> Hydroquinone + Fumarate (R02164, EC 1.3.5.1). Catalysed by succinate dehydrogenase flavoprotein subunit: TQ29_02470; succinate dehydrogenase iron-sulfur subunit: TQ29_02475; succinate dehydrogenase membrane anchor subunit: TQ29_02465.
(12) Fumarate <=> (S)-Malate. (S)-Malate <=> Fumarate + H2O (R01082, EC 4.2.1.2). Catalysed by fumarate hydratase, class II: TQ29_12305.
(13) (S)-Malate => L-Malyl-CoA. Reaction R00406.
(14) L-Malyl-CoA <=> Acetyl-CoA + Glyoxylate (R00473, EC 4.1.3.24). Catalysed by malyl-CoA/(S)-citramalyl-CoA lyase: TQ29_15155.
(15) From the product of step 6: Propanoyl-CoA => L-erythro-3-Methylmalyl-CoA. Propanoyl-CoA + Glyoxylate <=> L-erythro-3-Methylmalyl-CoA (R00934, EC 4.1.3.24). Catalysed by malyl-CoA/(S)-citramalyl-CoA lyase: TQ29_15155.
(16) L-erythro-3-Methylmalyl-CoA => 2-Methylfumaryl-CoA. L-erythro-3-Methylmalyl-CoA <=> 2-Methylfumaryl-CoA + H2O (R05076, EC 4.2.1.148). Catalysed by 2-methylfumaryl-CoA hydratase: TQ29_02455.
(17) 2-Methylfumaryl-CoA => 3-Methylfumaryl-CoA. Reaction R09283.
(18) 3-Methylfumaryl-CoA => (3S)-Citramalyl-CoA. 3-Methylfumaryl-CoA + H2O <=> (3S)-Citramalyl-CoA (R09282, EC 4.2.1.153). Catalysed by 3-methylfumaryl-CoA hydratase: TQ29_18895.
(19) (3S)-Citramalyl-CoA <=> Acetyl-CoA + Pyruvate (R00237, EC 4.1.3.25). Catalysed by malyl-CoA/(S)-citramalyl-CoA lyase: TQ29_15155.

Reductive citrate cycle (Arnon-Buchanan cycle) (module M00173, partly present):
(1) Acetyl-CoA => Pyruvate. Reaction R01196 or R10866.
(2) Pyruvate => Phosphoenolpyruvate. ATP + Pyruvate + H2O <=> AMP + Phosphoenolpyruvate + Orthophosphate (R00199, EC 2.7.9.2). Catalysed by pyruvate, water dikinase: TQ29_12795, TQ29_12800. Alternatively: ATP + Pyruvate + Orthophosphate <=> AMP + Phosphoenolpyruvate + Diphosphate (R00206, EC 2.7.9.1). Catalysed by pyruvate, orthophosphate dikinase: TQ29_11835.
(3) Phosphoenolpyruvate => Oxaloacetate. Reaction R00345.
  Alternative to steps 2-3: Pyruvate => Oxaloacetate. ATP + Pyruvate + HCO3- <=> ADP + Orthophosphate + Oxaloacetate (R00344, EC 6.4.1.1). Catalysed by pyruvate carboxylase: TQ29_05920.
(4) Oxaloacetate => (S)-Malate. (S)-Malate + NAD+ <=> Oxaloacetate + NADH + H+ (R00342, EC 1.1.1.37). Catalysed by malate dehydrogenase: TQ29_02430.
(5) (S)-Malate <=> Fumarate. Reaction R01082 (TQ29_12305), as in step 12 of module M00376.
(6) Fumarate <=> Succinate. Reaction R02164 (TQ29_02470, TQ29_02475, TQ29_02465), as in step 11 of module M00376.
(7) Succinate => Succinyl-CoA. ATP + Succinate + CoA <=> ADP + Orthophosphate + Succinyl-CoA (R00405, EC 6.2.1.5). Catalysed by succinyl-CoA synthetase alpha subunit: TQ29_02415; succinyl-CoA synthetase beta subunit: sucC (TQ29_02425).
(8) Succinyl-CoA => 2-Oxoglutarate. Reaction R01197.
(9) 2-Oxoglutarate => Isocitrate. Isocitrate + NADP+ <=> 2-Oxoglutarate + CO2 + NADPH + H+ (R00267, EC 1.1.1.42). Catalysed by isocitrate dehydrogenase: TQ29_09220.
(10) Isocitrate => cis-Aconitate. Isocitrate <=> cis-Aconitate + H2O (R01900, EC 4.2.1.3). Catalysed by aconitate hydratase: TQ29_07955.
(11) cis-Aconitate => Citrate. Citrate <=> cis-Aconitate + H2O (R01325, EC 4.2.1.3). Catalysed by aconitate hydratase: TQ29_07955.
(12) Citrate => (3S)-Citryl-CoA. Reaction R01322.
(13) (3S)-Citryl-CoA => Oxaloacetate + Acetyl-CoA. Reaction R00354.

Further reactions:
  Acetoacetyl-CoA => Acetyl-CoA. 2 Acetyl-CoA <=> CoA + Acetoacetyl-CoA (R00238, EC 2.3.1.9). Catalysed by acetyl-CoA C-acetyltransferase: TQ29_04375, TQ29_09250, TQ29_15225, TQ29_17555, TQ29_17700.
  Formate + Tetrahydrofolate => 10-Formyltetrahydrofolate. Tetrahydrofolate + Formate + ATP <=> ADP + Orthophosphate + 10-Formyltetrahydrofolate (R00943, EC 6.3.4.3). Catalysed by formate--tetrahydrofolate ligase: TQ29_05320.
  10-Formyltetrahydrofolate => 5,10-Methenyltetrahydrofolate. 5,10-Methenyltetrahydrofolate + H2O <=> 10-Formyltetrahydrofolate + H+ (R01655, EC 3.5.4.9). Catalysed by methylenetetrahydrofolate dehydrogenase (NADP+) / methenyltetrahydrofolate cyclohydrolase: TQ29_05330.
  5,10-Methenyltetrahydrofolate => 5,10-Methylenetetrahydrofolate. 5,10-Methylenetetrahydrofolate + NADP+ <=> 5,10-Methenyltetrahydrofolate + NADPH (R01220, EC 1.5.1.5). Catalysed by methylenetetrahydrofolate dehydrogenase (NADP+) / methenyltetrahydrofolate cyclohydrolase: TQ29_05330.
  5,10-Methylenetetrahydrofolate => 5-Methyltetrahydrofolate. 5-Methyltetrahydrofolate + NAD+ <=> 5,10-Methylenetetrahydrofolate + NADH + H+ (R07168, EC 1.5.1.54). Catalysed by methylenetetrahydrofolate reductase (NADH): metF (TQ29_04065), TQ29_07830.
  Acetyl phosphate <=> Acetate. ATP + Acetate <=> ADP + Acetyl phosphate (R00315, EC 2.7.2.1). Catalysed by acetate kinase: TQ29_04455.
  Acetate => Acetyl-CoA. ATP + Acetate + CoA <=> AMP + Diphosphate + Acetyl-CoA (R00235, EC 6.2.1.1). Catalysed by acetyl-CoA synthetase: TQ29_13040.
